EMBL GEMs Actinomadura chibensis NBRC 106107: Glycine, serine and threonine metabolism
Organism: Actinomadura chibensis NBRC 106107
3 reactions and 3 genes.
The model file names no subsystems; reactions are grouped by the subsystem or pathway that their identifiers have in BiGG, VMH, KEGG or MetaCyc, so a group may be only a fragment of its pathway.

1. Betaine-aldehyde dehydrogenase, EC 1.2.1.8
   Betaine aldehyde + H2O + Nicotinamide adenine dinucleotide => Glycine betaine + 2 H+ + Nicotinamide adenine dinucleotide - reduced  (cytosol)
   Genes: WP_067893750.1

2. Glycine-cleavage complex, EC 1.4.4.2
   Glycine + H+ + Lipoylprotein => CO2 + S Aminomethyldihydrolipoylprotein  (cytosol)
   Genes: WP_067886196.1

3. SER AL, EC 4.3.1.19
   L-Serine => H+ + Pyruvate + Ammonia  (cytosol)
   Genes: WP_067889605.1